Tyrosine, Tryptophan, and Phenylalanine Metabolism in Saccharomonospora marina XMU15
Subsystem of EMBL GEMs Saccharomonospora marina XMU15, a genome-scale metabolic model of Saccharomonospora marina XMU15. It holds 19 reactions and 22 genes.
The model file names no subsystems; reactions are grouped by the subsystem or pathway that their identifiers have in BiGG, VMH, KEGG or MetaCyc, so a group may be only a fragment of its pathway.

1. 3-deoxy-D-arabino-heptulosonate 7-phosphate synthetase, EC 2.5.1.54
   D-Erythrose 4-phosphate + H2O + Phosphoenolpyruvate => 2-Dehydro-3-deoxy-D-arabino-heptonate 7-phosphate + Phosphate  (cytosol)
   Genes: WP_009153831.1 or WP_009155386.1

2. 3-dehydroquinate synthase, EC 4.2.3.4
   2-Dehydro-3-deoxy-D-arabino-heptonate 7-phosphate => 3-Dehydroquinate + Phosphate  (cytosol)
   Genes: WP_009154961.1

3. 3-dehydroquinate dehydratase, irreversible, EC 4.2.1.10
   3-Dehydroquinate => 3-Dehydroshikimate + H2O  (cytosol)
   Genes: WP_009154960.1

4. Shikimate dehydrogenase, EC 1.1.1.282
   3-Dehydroshikimate + H+ + Nicotinamide adenine dinucleotide phosphate - reduced <=> Nicotinamide adenine dinucleotide phosphate + Shikimate  (cytosol)
   Genes: WP_009154979.1

5. Shikimate kinase, EC 2.7.1.71
   ATP + Shikimate => ADP + H+ + Shikimate 5-phosphate  (cytosol)
   Genes: WP_083841046.1

6. 3-phosphoshikimate 1-carboxyvinyltransferase, EC 2.5.1.19
   Phosphoenolpyruvate + Shikimate 5-phosphate <=> 5-O-(1-Carboxyvinyl)-3-phosphoshikimate + Phosphate  (cytosol)
   Genes: WP_009155068.1

7. Chorismate synthase, EC 4.2.3.5
   5-O-(1-Carboxyvinyl)-3-phosphoshikimate => Chorismate + Phosphate  (cytosol)
   Genes: WP_009154964.1

8. Anthranilate synthase, EC 4.1.3.27
   Chorismate + L-Glutamine => Anthranilate + L-Glutamate + H+ + Pyruvate  (cytosol)
   Genes: WP_009153437.1 or WP_009155425.1

9. Anthranilate phosphoribosyltransferase, EC 2.4.2.18
   Anthranilate + 5-Phospho-alpha-D-ribose 1-diphosphate => Diphosphate + N-(5-Phospho-D-ribosyl)anthranilate  (cytosol)
   Genes: WP_009153131.1

10. Phosphoribosylanthranilate isomerase (irreversible), EC 5.3.1.24
   N-(5-Phospho-D-ribosyl)anthranilate => 1-(2-Carboxyphenylamino)-1-deoxy-D-ribulose 5-phosphate  (cytosol)
   Genes: WP_009155431.1

11. Indole-3-glycerol-phosphate synthase, EC 4.1.1.48
   1-(2-Carboxyphenylamino)-1-deoxy-D-ribulose 5-phosphate + H+ => C'-(3-Indolyl)-glycerol 3-phosphate + CO2 + H2O  (cytosol)
   Genes: WP_009155423.1

12. Tryptophan synthase (indoleglycerol phosphate), EC 4.2.1.20
   C'-(3-Indolyl)-glycerol 3-phosphate + L-Serine => Glyceraldehyde 3-phosphate + H2O + L-Tryptophan  (cytosol)
   Genes: WP_009155421.1 and WP_009155422.1

13. Tryptophan synthase (indoleglycerol phosphate), EC 4.2.1.20
   C'-(3-Indolyl)-glycerol 3-phosphate => Glyceraldehyde 3-phosphate + Indole  (cytosol)
   Genes: WP_009155421.1 and WP_009155422.1

14. Tryptophan synthase (indole), EC 4.2.1.20
   Indole + L-Serine => H2O + L-Tryptophan  (cytosol)
   Genes: WP_009152912.1 or (WP_009155421.1 and WP_009155422.1)

15. Phenylalanine transaminase, EC 2.6.1.9
   2-Oxoglutarate + L-Phenylalanine <=> L-Glutamate + Phenylpyruvate  (cytosol)
   Genes: WP_009152173.1 or WP_009152347.1 or WP_009154752.1 or WP_009157265.1

16. Tyrosine transaminase, EC 2.6.1.1, 2.6.1.5, 2.6.1.57
   2-Oxoglutarate + L-Tyrosine <=> 3-(4-Hydroxyphenyl)pyruvate + L-Glutamate  (cytosol)
   Genes: WP_009152173.1 or WP_009152347.1 or WP_009154752.1

17. Chorismate mutase, EC 5.4.99.5
   Chorismate => Prephenate  (cytosol)

18. Prephenate dehydrogenase, EC 1.3.1.12
   Nicotinamide adenine dinucleotide + Prephenate => 3-(4-Hydroxyphenyl)pyruvate + CO2 + Nicotinamide adenine dinucleotide - reduced  (cytosol)
   Genes: WP_009156684.1

19. Prephenate dehydratase, EC 4.2.1.91
   H+ + Prephenate => CO2 + H2O + Phenylpyruvate  (cytosol)
   Genes: WP_009152030.1

Genes: WP_009153131.1, WP_009153437.1, WP_009155425.1, WP_009154964.1, WP_009153831.1, WP_009155386.1, WP_009154961.1, WP_009154960.1, WP_009155423.1, WP_009152173.1, WP_009152347.1, WP_009154752.1, WP_009157265.1, WP_009156684.1, WP_009152030.1, WP_009155431.1, WP_009155068.1, WP_009154979.1, WP_083841046.1, WP_009155421.1, WP_009155422.1, WP_009152912.1